L-methionine biosynthesis via salvage pathway in Allobrachymonas denitrificans DSM 15123

Class: Amino-acid biosynthesis. Proteins placed by automatic annotation (unreviewed entries).

Other members. Genes: SAMN02745977_02399 (A0A1H8KP09)
